Fatty acid elongation (odd-chain) in Homo sapiens
Subsystem of ecHepG2_batch (ecModels, ecHepG2), a genome-scale metabolic model of Homo sapiens. It holds 39 reactions and 11 genes.

1. (arm)
   heptadecanoyl-CoA + malonyl-CoA -> pmet_HMR_2259  (cytosol)
   Genes: ELOVL5 or ELOVL1 or ELOVL7 or ELOVL6 or ELOVL2

2. (No1)
   0.00010288 prot_Q9NYP7 [extracellular] + pmet_HMR_2259 [cytosol] -> 3-oxononadecanoyl-CoA [cytosol] + CO2 [cytosol] + CoA [cytosol]
   Genes: ELOVL5

3. (No1)
   3-oxononadecanoyl-CoA [cytosol] + H+ [cytosol] + NADPH [cytosol] + 4.7893e-05 prot_Q53GQ0 [extracellular] -> 3-hydroxynonadecanoyl-CoA [cytosol] + NADP+ [cytosol]
   Genes: HSD17B12

4. (arm)
   3-hydroxynonadecanoyl-CoA -> pmet_HMR_2261  (cytosol)
   Genes: HACD3 or HIGD2A or HACD1 or HACD2

5. (No1)
   6.6138e-11 prot_Q9P035 [extracellular] + pmet_HMR_2261 [cytosol] -> (2E)-nonadecenoyl-CoA [cytosol] + H2O [cytosol]
   Genes: HACD3

6. (No1)
   (2E)-nonadecenoyl-CoA [cytosol] + H+ [cytosol] + NADPH [cytosol] + 0.0016244 prot_Q9NZ01 [extracellular] -> NADP+ [cytosol] + nonadecanoyl-CoA [cytosol]
   Genes: TECR

7. (arm)
   malonyl-CoA + nonadecanoyl-CoA -> pmet_HMR_2263  (cytosol)
   Genes: ELOVL5 or ELOVL1 or ELOVL7 or ELOVL6 or ELOVL2

8. (No1)
   0.00010288 prot_Q9NYP7 [extracellular] + pmet_HMR_2263 [cytosol] -> 3-oxoheneicosanoyl-CoA [cytosol] + CO2 [cytosol] + CoA [cytosol]
   Genes: ELOVL5

9. (No1)
   3-oxoheneicosanoyl-CoA [cytosol] + H+ [cytosol] + NADPH [cytosol] + 4.7893e-05 prot_Q53GQ0 [extracellular] -> 3-hydroxyheneicosanoyl-CoA [cytosol] + NADP+ [cytosol]
   Genes: HSD17B12

10. (arm)
   3-hydroxyheneicosanoyl-CoA -> pmet_HMR_2265  (cytosol)
   Genes: HACD3 or HIGD2A or HACD1 or HACD2

11. (No1)
   6.6138e-11 prot_Q9P035 [extracellular] + pmet_HMR_2265 [cytosol] -> (2E)-heneicosenoyl-CoA [cytosol] + H2O [cytosol]
   Genes: HACD3

12. (No1)
   (2E)-heneicosenoyl-CoA [cytosol] + H+ [cytosol] + NADPH [cytosol] + 0.0016244 prot_Q9NZ01 [extracellular] -> heneicosanoyl-CoA [cytosol] + NADP+ [cytosol]
   Genes: TECR

13. (arm)
   heneicosanoyl-CoA + malonyl-CoA -> pmet_HMR_2267  (cytosol)
   Genes: ELOVL5 or ELOVL1 or ELOVL7 or ELOVL6 or ELOVL2

14. (No1)
   0.00010288 prot_Q9NYP7 [extracellular] + pmet_HMR_2267 [cytosol] -> 3-oxotricosanoyl-CoA [cytosol] + CO2 [cytosol] + CoA [cytosol]
   Genes: ELOVL5

15. (No1)
   3-oxotricosanoyl-CoA [cytosol] + H+ [cytosol] + NADPH [cytosol] + 4.7893e-05 prot_Q53GQ0 [extracellular] -> 3-hydroxytricosanoyl-CoA [cytosol] + NADP+ [cytosol]
   Genes: HSD17B12

16. (arm)
   3-hydroxytricosanoyl-CoA -> pmet_HMR_2269  (cytosol)
   Genes: HACD3 or HIGD2A or HACD1 or HACD2

17. (No1)
   6.6138e-11 prot_Q9P035 [extracellular] + pmet_HMR_2269 [cytosol] -> (2E)-tricosenoyl-CoA [cytosol] + H2O [cytosol]
   Genes: HACD3

18. (No1)
   (2E)-tricosenoyl-CoA [cytosol] + H+ [cytosol] + NADPH [cytosol] + 0.0016244 prot_Q9NZ01 [extracellular] -> NADP+ [cytosol] + tricosanoyl-CoA [cytosol]
   Genes: TECR

19. (No2)
   6.6138e-11 prot_Q9BW72 [extracellular] + pmet_HMR_2269 [cytosol] -> (2E)-tricosenoyl-CoA [cytosol] + H2O [cytosol]
   Genes: HIGD2A

20. (No3)
   6.6138e-11 prot_B0YJ81 [extracellular] + pmet_HMR_2269 [cytosol] -> (2E)-tricosenoyl-CoA [cytosol] + H2O [cytosol]
   Genes: HACD1

21. (No4)
   6.6138e-11 prot_Q6Y1H2 [extracellular] + pmet_HMR_2269 [cytosol] -> (2E)-tricosenoyl-CoA [cytosol] + H2O [cytosol]
   Genes: HACD2

22. (No2)
   0.00010288 prot_Q9BW60 [extracellular] + pmet_HMR_2267 [cytosol] -> 3-oxotricosanoyl-CoA [cytosol] + CO2 [cytosol] + CoA [cytosol]
   Genes: ELOVL1

23. (No3)
   0.00010288 prot_A1L3X0 [extracellular] + pmet_HMR_2267 [cytosol] -> 3-oxotricosanoyl-CoA [cytosol] + CO2 [cytosol] + CoA [cytosol]
   Genes: ELOVL7

24. (No4)
   0.00010288 prot_Q9H5J4 [extracellular] + pmet_HMR_2267 [cytosol] -> 3-oxotricosanoyl-CoA [cytosol] + CO2 [cytosol] + CoA [cytosol]
   Genes: ELOVL6

25. (No5)
   0.00010288 prot_Q9NXB9 [extracellular] + pmet_HMR_2267 [cytosol] -> 3-oxotricosanoyl-CoA [cytosol] + CO2 [cytosol] + CoA [cytosol]
   Genes: ELOVL2

26. (No2)
   6.6138e-11 prot_Q9BW72 [extracellular] + pmet_HMR_2265 [cytosol] -> (2E)-heneicosenoyl-CoA [cytosol] + H2O [cytosol]
   Genes: HIGD2A

27. (No3)
   6.6138e-11 prot_B0YJ81 [extracellular] + pmet_HMR_2265 [cytosol] -> (2E)-heneicosenoyl-CoA [cytosol] + H2O [cytosol]
   Genes: HACD1

28. (No4)
   6.6138e-11 prot_Q6Y1H2 [extracellular] + pmet_HMR_2265 [cytosol] -> (2E)-heneicosenoyl-CoA [cytosol] + H2O [cytosol]
   Genes: HACD2

29. (No2)
   0.00010288 prot_Q9BW60 [extracellular] + pmet_HMR_2263 [cytosol] -> 3-oxoheneicosanoyl-CoA [cytosol] + CO2 [cytosol] + CoA [cytosol]
   Genes: ELOVL1

30. (No3)
   0.00010288 prot_A1L3X0 [extracellular] + pmet_HMR_2263 [cytosol] -> 3-oxoheneicosanoyl-CoA [cytosol] + CO2 [cytosol] + CoA [cytosol]
   Genes: ELOVL7

31. (No4)
   0.00010288 prot_Q9H5J4 [extracellular] + pmet_HMR_2263 [cytosol] -> 3-oxoheneicosanoyl-CoA [cytosol] + CO2 [cytosol] + CoA [cytosol]
   Genes: ELOVL6

32. (No5)
   0.00010288 prot_Q9NXB9 [extracellular] + pmet_HMR_2263 [cytosol] -> 3-oxoheneicosanoyl-CoA [cytosol] + CO2 [cytosol] + CoA [cytosol]
   Genes: ELOVL2

33. (No2)
   6.6138e-11 prot_Q9BW72 [extracellular] + pmet_HMR_2261 [cytosol] -> (2E)-nonadecenoyl-CoA [cytosol] + H2O [cytosol]
   Genes: HIGD2A

34. (No3)
   6.6138e-11 prot_B0YJ81 [extracellular] + pmet_HMR_2261 [cytosol] -> (2E)-nonadecenoyl-CoA [cytosol] + H2O [cytosol]
   Genes: HACD1

35. (No4)
   6.6138e-11 prot_Q6Y1H2 [extracellular] + pmet_HMR_2261 [cytosol] -> (2E)-nonadecenoyl-CoA [cytosol] + H2O [cytosol]
   Genes: HACD2

36. (No2)
   0.00010288 prot_Q9BW60 [extracellular] + pmet_HMR_2259 [cytosol] -> 3-oxononadecanoyl-CoA [cytosol] + CO2 [cytosol] + CoA [cytosol]
   Genes: ELOVL1

37. (No3)
   0.00010288 prot_A1L3X0 [extracellular] + pmet_HMR_2259 [cytosol] -> 3-oxononadecanoyl-CoA [cytosol] + CO2 [cytosol] + CoA [cytosol]
   Genes: ELOVL7

38. (No4)
   0.00010288 prot_Q9H5J4 [extracellular] + pmet_HMR_2259 [cytosol] -> 3-oxononadecanoyl-CoA [cytosol] + CO2 [cytosol] + CoA [cytosol]
   Genes: ELOVL6

39. (No5)
   0.00010288 prot_Q9NXB9 [extracellular] + pmet_HMR_2259 [cytosol] -> 3-oxononadecanoyl-CoA [cytosol] + CO2 [cytosol] + CoA [cytosol]
   Genes: ELOVL2